Lipopolysaccharide Biosynthesis / Recycling in Rhizobium gallicum bv gallicum R602
Subsystem of EMBL GEMs Rhizobium gallicum bv gallicum R602, a genome-scale metabolic model of Rhizobium gallicum bv gallicum R602. It holds 15 reactions and 10 genes.
The model file names no subsystems; reactions are grouped by the subsystem or pathway that their identifiers have in BiGG, VMH, KEGG or MetaCyc, so a group may be only a fragment of its pathway.

- D-Arabinose 5-phosphate + H2O + Phosphoenolpyruvate → 3-Deoxy-D-manno-octulosonate 8-phosphate + Phosphate in the cytosol. 3-deoxy -D-manno-octulosonic -acid 8-phosphate synthase (EC 2.5.1.55), encoded by WP_039844811.1.
- H2O + 3-Deoxy-D-manno-octulosonate 8-phosphate → 3-Deoxy-D-manno-2-octulosonate + Phosphate in the cytosol. 3-deoxy-manno-octulosonate-8-phosphatase (EC 3.1.3.45), no gene assigned.
- CTP + 3-Deoxy-D-manno-2-octulosonate → CMP-3-deoxy-D-manno-octulosonate + Diphosphate in the cytosol. 3-deoxy-manno-octulosonate cytidylyltransferase (EC 2.7.7.38), encoded by WP_039843493.1.
- CMP-3-deoxy-D-manno-octulosonate + 2,3,2'3'-Tetrakis(beta-hydroxymyristoyl)-D-glucosaminyl-1,6-beta-D-glucosamine 1,4'-bisphosphate → CMP + H+ + KDO-lipid IV(A) in the cytosol. 3-deoxy-D-manno-octulosonic acid transferase (EC 2.4.99.12), encoded by WP_039844114.1.
- CMP-3-deoxy-D-manno-octulosonate + KDO-lipid IV(A) → CMP + H+ + KDO(2)-lipid IV(A) in the cytosol. 3-deoxy-D-manno-octulosonic acid transferase (EC 2.4.99.13), encoded by WP_039844114.1.
- Undecaprenyl phosphate + UDPgalactose → UMP + Undecaprenyl-diphosphate-galactose in the cytosol. Galactosyltransferase LPS O antigen biosynthesis, no gene assigned.
- DTDP-L-rhamnose + Undecaprenyl-diphosphate-galactose → DTDP + H+ + Undecaprenyl-diphosphate-galactose-rhamnose in the cytosol. Rhamnosyl transferase LPS O antigen biosynthesis, no gene assigned.
- GDP-D-mannose + Undecaprenyl-diphosphate-galactose-rhamnose → GDP + H+ + Undecaprenyl-diphosphate-galactose-rhamnose-mannose in the cytosol. Mannosyl transferase LPS O antigen biosynthesis, no gene assigned.
- Undecaprenyl-diphosphate-galactose-rhamnose-mannose + CDP-abequose → CDP + H+ + Undecaprenyl diphosphate galactose-rhamnose-mannose-abequose in the cytosol. Abequosyl transferase LPS O antigen biosynthesis, no gene assigned.
- (R)-3-Hydroxytetradecanoyl-[acyl-carrier protein] + UDP-N-acetyl-D-glucosamine ⇌ Acyl carrier protein + UDP-3-O-(3-hydroxytetradecanoyl)-N-acetylglucosamine in the cytosol. UDP-N-acetylglucosamine acyltransferase (EC 2.3.1.129), encoded by WP_039844804.1 or (WP_022714691.1 and WP_039844804.1).
- H2O + UDP-3-O-(3-hydroxytetradecanoyl)-N-acetylglucosamine → Acetate + UDP-3-O-(3-hydroxytetradecanoyl)-D-glucosamine in the cytosol. UDP-3-O-acetylglucosamine deacetylase (EC 3.5.1.108), encoded by WP_039845340.1.
- (R)-3-Hydroxytetradecanoyl-[acyl-carrier protein] + UDP-3-O-(3-hydroxytetradecanoyl)-D-glucosamine → Acyl carrier protein + H+ + UDP-2,3-bis(3-hydroxytetradecanoyl)glucosamine in the cytosol. UDP-3-O-(3-hydroxymyristoyl)glucosamine acyltransferase (EC 2.3.1.191), encoded by WP_039846744.1.
- 2,3-Bis(3-hydroxytetradecanoyl)-beta-D-glucosaminyl 1-phosphate + UDP-2,3-bis(3-hydroxytetradecanoyl)glucosamine → H+ + Lipid A Disaccharide + UDP in the cytosol. Lipid A disaccaride synthase (EC 2.4.1.182), encoded by WP_039844806.1.
- ATP + Lipid A Disaccharide → ADP + H+ + 2,3,2'3'-Tetrakis(beta-hydroxymyristoyl)-D-glucosaminyl-1,6-beta-D-glucosamine 1,4'-bisphosphate in the cytosol. Tetraacyldisaccharide 4'kinase (EC 2.7.1.130), encoded by WP_039844116.1.
- H2O + UDP-2,3-bis(3-hydroxytetradecanoyl)glucosamine → 2 H+ + 2,3-Bis(3-hydroxytetradecanoyl)-beta-D-glucosaminyl 1-phosphate + UMP in the cytosol. UDP-sugar hydrolase (EC 3.6.1.54), encoded by WP_039845060.1.